MYL3: predicted functional interactions
Reactome functional interaction network. Organism: Homo sapiens.

MYL3 has a predicted functional interaction (classifier score) with MYH14 (0.89), MYH7 (0.99).